# RNA biosynthesis > transcriptional regulation > transcription factor (Trihelix)

Organism: Lotus japonicus
Source: MapMan bin assignment (MapMan store resource 543)

Genes assigned to this bin (23):
lotjagi1g1v0315800, lotjagi1g1v0442400, lotjagi1g1v0492300, lotjagi1g1v0679500, lotjagi1g1v0779900, lotjagi2g1v0132700, lotjagi2g1v0156300, lotjagi2g1v0213900, lotjagi2g1v0345100, lotjagi3g1v0082900, lotjagi3g1v0109200, lotjagi3g1v0193500, lotjagi3g1v0240800, lotjagi3g1v0251000, lotjagi3g1v0410900, lotjagi4g1v0349300, lotjagi5g1v0089900, lotjagi5g1v0092000, lotjagi5g1v0213600, lotjagi5g1v0290900, lotjagi5g1v0291000, lotjagi6g1v0099900, lotjagi6g1v0322800

Identifier: 15.5.20
Parent bin: RNA biosynthesis > transcriptional regulation
